# DNA damage response > homologous recombination repair (HR) > Smc5-Smc6 complex

Organism: Eucalyptus grandis
Source: MapMan bin assignment (PLAZA 5.0)

DNA damage response > homologous recombination repair (HR) > Smc5-Smc6 complex > NSE2-SMC5-SMC6 subcomplex (3):
LOC104448490, LOC104454617, LOC104449790

DNA damage response > homologous recombination repair (HR) > Smc5-Smc6 complex > NSE1-NSE3-NSE4 subcomplex (3):
- LOC104421405 (non-structural maintenance of chromosomes element 1 homolog)
- LOC104432957 (non-structural maintenance of chromosomes element 4 homolog A)
- LOC104447955 (melanoma-associated antigen 8)

DNA damage response > homologous recombination repair (HR) > Smc5-Smc6 complex > NSE5-NSE6 subcomplex (3):
Eucgr.E03166, LOC104434054, LOC104445199

Identifier: 14.3.6
Parent bin: DNA damage response > homologous recombination repair (HR)
Child terms with annotated genes: DNA damage response > homologous recombination repair (HR) > Smc5-Smc6 complex > NSE2-SMC5-SMC6 subcomplex (3); DNA damage response > homologous recombination repair (HR) > Smc5-Smc6 complex > NSE1-NSE3-NSE4 subcomplex (3); DNA damage response > homologous recombination repair (HR) > Smc5-Smc6 complex > NSE5-NSE6 subcomplex (3)
